Organism: Eucalyptus grandis
Source: MapMan bin assignment (MapMan 3, Phytozome 201)

Genes assigned to this bin (3):
- LOC104422737 (uncharacterized LOC104422737)
- LOC104444337 (myosin-9)
- LOC104452419 (uncharacterized LOC104452419)

MapMan bin: RNA > regulation of transcription > FHA transcription factor
Identifier: 27.3.48
Parent bin: RNA > regulation of transcription
